Pathway: O-Antigen nucleotide sugar biosynthesis - Colletotrichum lupini
KEGG pathway clup00541
Organism: Colletotrichum lupini (Eukaryotes > Fungi > Ascomycetes > Sordariomycetes)
The steps and any description are KEGG's general ones. This genome's genes are matched to them by orthology.
Only part of this genome's gene assignments is listed here.
Class: Metabolism > Glycan biosynthesis and metabolism

Reactions
- UDP-glucose => UDP-glucuronate. UDP-glucose + H2O + 2 NAD+ <=> UDP-glucuronate + 2 NADH + 2 H+ (R00286, EC 1.1.1.22). Catalysed by UDPglucose 6-dehydrogenase: CLUP02_04724, CLUP02_06674, CLUP02_15755.
- dTDP-4-oxo-6-deoxy-D-glucose => dTDP-4-amino-4,6-dideoxy-D-galactose. dTDP-4-amino-4,6-dideoxy-D-galactose + 2-Oxoglutarate <=> dTDP-4-oxo-6-deoxy-D-glucose + L-Glutamate (R04438, EC 2.6.1.59). Catalysed by dTDP-4-amino-4,6-dideoxygalactose transaminase: CLUP02_04718.
- D-Mannose 1-phosphate <=> GDP-mannose. GTP + D-Mannose 1-phosphate <=> Diphosphate + GDP-mannose (R00885, EC 2.7.7.13). Catalysed by mannose-1-phosphate guanylyltransferase: CLUP02_00222, CLUP02_11356.
- Ferricytochrome b5 => Ferrocytochrome b5. NADH + 2 Ferricytochrome b5 <=> NAD+ + 2 Ferrocytochrome b5 + H+ (R00100, EC 1.6.2.2). Catalysed by cytochrome-b5 reductase: CLUP02_02958, CLUP02_03280, CLUP02_12135, CLUP02_13928.
- N-Acetyl-alpha-D-glucosamine 1-phosphate => UDP-N-acetyl-alpha-D-glucosamine. UTP + N-Acetyl-alpha-D-glucosamine 1-phosphate <=> Diphosphate + UDP-N-acetyl-alpha-D-glucosamine (R00416, EC 2.7.7.23). Catalysed by UDP-N-acetylglucosamine/UDP-N-acetylgalactosamine diphosphorylase: CLUP02_13701.
